Methane metabolism in unclassified Roseburia (metagenomic species pangenome msp_0576)
Subsystem of Gut microbiome atlas model msp_0576, a genome-scale metabolic model of unclassified Roseburia (metagenomic species pangenome msp_0576). It holds 5 reactions.
The model file names no subsystems; reactions are grouped by the subsystem or pathway that their identifiers have in BiGG, VMH, KEGG or MetaCyc, so a group may be only a fragment of its pathway.

- H2O + Formylmethanofuran ⇌ Formate + Methanofuran in the cytosol. rxn07849 (EC 1.2.99.5), no gene assigned.
- NADP + Formate → NADPH + CO2 in the cytosol. Formate:NADP+ oxidoreductase (EC 1.2.1.43), no gene assigned.
- ATP + D-fructose-6-phosphate → ADP + D-fructose-1,6-bisphosphate in the cytosol. ATP:D-fructose-6-phosphate 1-phosphotransferase (EC 2.7.1.11), no gene assigned.
- H2O + D-fructose-1,6-bisphosphate → Phosphate + H+ + D-fructose-6-phosphate in the cytosol. D-Fructose-1,6-bisphosphate 1-phosphohydrolase (EC 3.1.3.11), no gene assigned.
- D-fructose-1,6-bisphosphate ⇌ Glycerone-phosphate + Glyceraldehyde3-phosphate in the cytosol. D-Fructose-1,6-bisphosphate D-glyceraldehyde-3-phosphate-lyase (EC 4.1.2.13), no gene assigned.